One subsystem of EMBL GEMs Desulfovibrio salexigens DSM 2638, a genome-scale metabolic model of Desulfovibrio salexigens DSM 2638: 13 reactions and 12 genes.
The model file names no subsystems; reactions are grouped by the subsystem or pathway that their identifiers have in BiGG, VMH, KEGG or MetaCyc, so a group may be only a fragment of its pathway.

reaction | equation | compartment | EC | gene rule | PMID
Aspartate kinase | L-Aspartate + ATP <=> 4-Phospho-L-aspartate + ADP | cytosol | 2.7.2.4 | WP_015851873.1 | -
Aspartate-semialdehyde dehydrogenase | L-Aspartate 4-semialdehyde + NADP+ + Phosphate <=> 4-Phospho-L-aspartate + H+ + NADPH | cytosol | 1.2.1.11 | WP_015852173.1 | -
L-allo-threonine dehydrogenase | L-Allo-threonine + NADP+ <=> L-2-Amino-3-oxobutanoate + H+ + NADPH | cytosol | 1.1.1.381 | - | -
Homoserine dehydrogenase (NADPH) | L-Homoserine + NADP+ <=> L-Aspartate 4-semialdehyde + H+ + NADPH | cytosol | 1.1.1.3 | WP_015852312.1 | -
Dihydrodipicolinate synthase | L-Aspartate 4-semialdehyde + Pyruvate => 2,3-Dihydrodipicolinate + H+ + 2 H2O | cytosol | - | WP_015851468.1 | -
Dihydrodipicolinate reductase (NADPH) | 2,3-Dihydrodipicolinate + H+ + NADPH => NADP+ + 2,3,4,5-Tetrahydrodipicolinate | cytosol | 1.3.1.26 | WP_015851715.1 | -
Tetrahydrodipicolinate succinylase | H2O + Succinyl-CoA + 2,3,4,5-Tetrahydrodipicolinate => CoA + N-Succinyl-2-L-amino-6-oxoheptanedioate | cytosol | 2.3.1.117 | WP_015853478.1 | -
Succinyldiaminopimelate transaminase | 2-Oxoglutarate + N-Succinyl-LL-2,6-diaminoheptanedioate <=> L-Glutamate + N-Succinyl-2-L-amino-6-oxoheptanedioate | cytosol | 2.6.1.17 | WP_015851828.1 | -
Homoserine kinase | ATP + L-Homoserine => ADP + H+ + O-Phospho-L-homoserine | cytosol | 2.7.1.39 | - | -
Threonine synthase | H2O + O-Phospho-L-homoserine => Phosphate + L-Threonine | cytosol | 4.2.3.1 | WP_015851905.1 | -
Succinyl-diaminopimelate desuccinylase | H2O + N-Succinyl-LL-2,6-diaminoheptanedioate => LL-2,6-Diaminoheptanedioate + Succinate | cytosol | 3.5.1.18 | WP_015851478.1 | -
Diaminopimelate epimerase | LL-2,6-Diaminoheptanedioate <=> Meso-2,6-Diaminoheptanedioate | cytosol | 5.1.1.7 | WP_015853569.1 or WP_049760038.1 | -
Diaminopimelate decarboxylase | Meso-2,6-Diaminoheptanedioate + H+ => CO2 + L-Lysine | cytosol | 4.1.1.20 | WP_015851836.1 | -

Subsystem: Threonine and Lysine Metabolism